Organism: Glycine max
Source: MapMan bin assignment (MapMan store resource 533)

Genes assigned to this bin (1):
- LOC100782048 (pentatricopeptide repeat-containing protein At4g14050, mitochondrial)

MapMan bin: RNA processing > organelle machinery > RNA modification > C-to-U RNA editing > PPR-type RNA editing factor activities > RNA editing factor (MEF35)
Identifier: 16.6.2.2.4.25
Parent bin: RNA processing > organelle machinery > RNA modification > C-to-U RNA editing > PPR-type RNA editing factor activities
